Organism: Micromonospora orduensis. Proteins placed by automatic annotation (unreviewed entries).

Other members. Genes: fahA (FHG89_04390, A0A5C4QYQ3)

Pathway: L-phenylalanine degradation (amino-acid degradation) in Micromonospora orduensis.
